Glycerophospholipid metabolism in Sinomonas atrocyanea

Class: Membrane lipid metabolism. Proteins placed by automatic annotation (unreviewed entries).

Member: glycerol-3-phosphate dehydrogenase [NAD(P)(+)] (EC 1.1.1.94); glycerol-3-phosphate dehydrogenase (NAD(+)) (EC 1.1.1.8). Genes: gpsA (SA2016_2420, A0A127A0Y7)
  sn-glycerol 3-phosphate + NAD(+) = dihydroxyacetone phosphate + NADH + H(+) [RHEA:11092]
  sn-glycerol 3-phosphate + NADP(+) = dihydroxyacetone phosphate + NADPH + H(+) [RHEA:11096]
